MapMan bin: Protein biosynthesis > ribosome biogenesis > small ribosomal subunit (SSU) > SSU processome > pre-40S ribosomal subunit nuclear assembly > MPP10 module
Species: Eucalyptus grandis
Database: MapMan bin assignment (PLAZA 5.0)
Identifier: 17.1.3.2.1.1
Parent bin: Protein biosynthesis > ribosome biogenesis > small ribosomal subunit (SSU) > SSU processome > pre-40S ribosomal subunit nuclear assembly
Child terms with annotated genes: Protein biosynthesis > ribosome biogenesis > small ribosomal subunit (SSU) > SSU processome > pre-40S ribosomal subunit nuclear assembly > MPP10 module > assembly factor (Imp3) (1); Protein biosynthesis > ribosome biogenesis > small ribosomal subunit (SSU) > SSU processome > pre-40S ribosomal subunit nuclear assembly > MPP10 module > assembly factor (Imp4) (1); Protein biosynthesis > ribosome biogenesis > small ribosomal subunit (SSU) > SSU processome > pre-40S ribosomal subunit nuclear assembly > MPP10 module > assembly factor (Mpp10) (1)

Protein biosynthesis > ribosome biogenesis > small ribosomal subunit (SSU) > SSU processome > pre-40S ribosomal subunit nuclear assembly > MPP10 module > assembly factor (Imp3) (1):
LOC104422052

Protein biosynthesis > ribosome biogenesis > small ribosomal subunit (SSU) > SSU processome > pre-40S ribosomal subunit nuclear assembly > MPP10 module > assembly factor (Imp4) (1):
- LOC104454557 (U3 small nucleolar ribonucleoprotein protein IMP4)

Protein biosynthesis > ribosome biogenesis > small ribosomal subunit (SSU) > SSU processome > pre-40S ribosomal subunit nuclear assembly > MPP10 module > assembly factor (Mpp10) (1):
- LOC104426254 (U3 small nucleolar ribonucleoprotein protein MPP10)
